Organism: Streptomyces gardneri. Proteins placed by automatic annotation (unreviewed entries).

Sub-pathway: XMP from IMP
Step 1 of 1: IMP dehydrogenase (EC 1.1.1.205). Genes: guaB (SGA01_20560, A0A4Y3RF72)
  IMP + NAD(+) + H2O = XMP + NADH + H(+) [RHEA:11708]

Pathway: XMP biosynthesis via de novo pathway (purine metabolism) in Streptomyces gardneri.
